Organism: Stutzerimonas nosocomialis. Proteins placed by automatic annotation (unreviewed entries).

Sub-pathway: GMP from XMP (L-Gln route)
Step 1 of 1: GMP synthase (glutamine-hydrolyzing) (EC 6.3.5.2). Genes: guaA (DN820_08765, A0A5R9QF75)
  XMP + L-glutamine + ATP + H2O = GMP + L-glutamate + AMP + diphosphate + 2 H(+) [RHEA:11680]

Pathway: GMP biosynthesis (purine metabolism) in Stutzerimonas nosocomialis.
